Organism: Daucus carota
Source: MapMan bin assignment (PLAZA 5.0)

Genes assigned to this bin (1):
- DCAR_012660

MapMan bin: RNA processing > organelle machinery > RNA modification > C-to-U RNA editing > PPR-type RNA editing factor activities > RNA editing factor (MEF25)
Identifier: 16.11.3.3.4.30
Parent bin: RNA processing > organelle machinery > RNA modification > C-to-U RNA editing > PPR-type RNA editing factor activities
